Clusters of the STRING functional association network
Organism: Streptomyces exfoliatus
Each line gives the genes, then the name.

GCA_000725545_00369, GCA_000725545_01230, GCA_000725545_01361, GCA_000725545_01403, GCA_000725545_02031, GCA_000725545_02426, GCA_000725545_03962, GCA_000725545_04824, GCA_000725545_04923, GCA_000725545_05054, GCA_000725545_05065 -> Aminoacyl-tRNA synthetase
GCA_000725545_00369, GCA_000725545_01230, GCA_000725545_01361, GCA_000725545_02031, GCA_000725545_04923, GCA_000725545_05065 -> tRNA synthetases class I (I, L, M and V), and arginyl-tRNA aminoacylation
GCA_000725545_00468, GCA_000725545_00841, GCA_000725545_00964, GCA_000725545_01063, GCA_000725545_01343, GCA_000725545_01344, GCA_000725545_01405, GCA_000725545_01406, GCA_000725545_01407, GCA_000725545_01748, GCA_000725545_01852, GCA_000725545_02856, GCA_000725545_02953, GCA_000725545_02954, GCA_000725545_03131, GCA_000725545_03524, GCA_000725545_03559, GCA_000725545_04922, GCA_000725545_04990, GCA_000725545_05153, GCA_000725545_05154, GCA_000725545_05155, GCA_000725545_05156, GCA_000725545_05162, GCA_000725545_05488, GCA_000725545_05632, GCA_000725545_05665, GCA_000725545_05904, GCA_000725545_06618, GCA_000725545_06889, GCA_000725545_06890 -> Protein folding, and ATP-dependent peptidase activity
GCA_000725545_00468, GCA_000725545_00841, GCA_000725545_00964, GCA_000725545_01063, GCA_000725545_01343, GCA_000725545_01344, GCA_000725545_01405, GCA_000725545_01406, GCA_000725545_01407, GCA_000725545_01852, GCA_000725545_02856, GCA_000725545_02953, GCA_000725545_02954, GCA_000725545_03131, GCA_000725545_03524, GCA_000725545_05153, GCA_000725545_05154, GCA_000725545_05155, GCA_000725545_05156, GCA_000725545_05162, GCA_000725545_05488, GCA_000725545_05632, GCA_000725545_06618, GCA_000725545_06889, GCA_000725545_06890 -> Protein folding, and Clp protease
GCA_000725545_00841, GCA_000725545_01343, GCA_000725545_01344, GCA_000725545_01405, GCA_000725545_01406, GCA_000725545_01407, GCA_000725545_02856, GCA_000725545_02953, GCA_000725545_02954, GCA_000725545_03131, GCA_000725545_03524, GCA_000725545_05153, GCA_000725545_05154, GCA_000725545_05155, GCA_000725545_05156, GCA_000725545_05162, GCA_000725545_05632, GCA_000725545_06618, GCA_000725545_06889, GCA_000725545_06890 -> Protein folding, and Clp protease
GCA_000725545_01343, GCA_000725545_01344, GCA_000725545_02856, GCA_000725545_02953, GCA_000725545_02954, GCA_000725545_03131, GCA_000725545_03524, GCA_000725545_05153, GCA_000725545_05154, GCA_000725545_05155, GCA_000725545_05162, GCA_000725545_06618 -> Unfolded protein binding, and Clp amino terminal domain, pathogenicity island component
GCA_000725545_02953, GCA_000725545_02954, GCA_000725545_05153, GCA_000725545_05154, GCA_000725545_05155 -> De novo post-translational protein folding, and Hsp70 protein
GCA_000725545_00841, GCA_000725545_01405, GCA_000725545_01406, GCA_000725545_01407, GCA_000725545_05632, GCA_000725545_06889, GCA_000725545_06890 -> Clp protease, and C-terminal, D2-small domain, of ClpB protein
GCA_000725545_01748, GCA_000725545_03559, GCA_000725545_04922, GCA_000725545_04990, GCA_000725545_05665, GCA_000725545_05904 -> Prohibitin homologues, and Peptidase family M41
GCA_000725545_04811, GCA_000725545_04813, GCA_000725545_04814, GCA_000725545_04815, GCA_000725545_04816, GCA_000725545_04818 -> Mixed, incl. Telomere recombination, and Glycosyl transferase family 4
GCA_000725545_01036, GCA_000725545_01037, GCA_000725545_01038, GCA_000725545_04574, GCA_000725545_04575 -> Mixed, incl. aminoacyl-tRNA hydrolase activity, and Inhibition of nitric oxide production
GCA_000725545_01052, GCA_000725545_01053, GCA_000725545_01056, GCA_000725545_01057, GCA_000725545_01058, GCA_000725545_01059, GCA_000725545_01060, GCA_000725545_01062, GCA_000725545_01064, GCA_000725545_01065, GCA_000725545_01066 -> Mixed, incl. rRNA methyltransferase activity, and TatD related DNase
GCA_000725545_01056, GCA_000725545_01057, GCA_000725545_01058, GCA_000725545_01059, GCA_000725545_01060 -> Mixed, incl. TatD related DNase, and rRNA (adenine) methyltransferase activity
GCA_000725545_00034, GCA_000725545_00036, GCA_000725545_00037, GCA_000725545_01714, GCA_000725545_01715, GCA_000725545_01716, GCA_000725545_01718, GCA_000725545_01720, GCA_000725545_01722, GCA_000725545_01725, GCA_000725545_01727, GCA_000725545_02383, GCA_000725545_02384, GCA_000725545_02492, GCA_000725545_02794, GCA_000725545_02795, GCA_000725545_02796, GCA_000725545_02802, GCA_000725545_03144, GCA_000725545_03363, GCA_000725545_03838, GCA_000725545_04636, GCA_000725545_04637, GCA_000725545_04911, GCA_000725545_06673, GCA_000725545_06796, GCA_000725545_06797 -> Fatty acid biosynthesis, and acetyl-CoA carboxylase complex
GCA_000725545_00589, GCA_000725545_00590, GCA_000725545_00591, GCA_000725545_00592, GCA_000725545_00593, GCA_000725545_00594 -> Mixed, incl. Regulation of translational elongation, and Thiazole synthase activity
GCA_000725545_03943, GCA_000725545_03945, GCA_000725545_03946, GCA_000725545_03954, GCA_000725545_03955, GCA_000725545_03956, GCA_000725545_03957 -> Mixed, incl. NusB family, and Likely ribonuclease with RNase H fold.
GCA_000725545_00034, GCA_000725545_00036, GCA_000725545_00037, GCA_000725545_01714, GCA_000725545_01715, GCA_000725545_01716, GCA_000725545_01718, GCA_000725545_01720, GCA_000725545_01722, GCA_000725545_03838, GCA_000725545_06796, GCA_000725545_06797 -> Fatty acid biosynthesis, and Beta-ketoacyl synthase, N-terminal domain
GCA_000725545_00074, GCA_000725545_00075, GCA_000725545_00381, GCA_000725545_00455, GCA_000725545_00489, GCA_000725545_00496, GCA_000725545_00501, GCA_000725545_00873, GCA_000725545_00874, GCA_000725545_00975, GCA_000725545_01012, GCA_000725545_01265, GCA_000725545_01307, GCA_000725545_01352, GCA_000725545_01526, GCA_000725545_01535, GCA_000725545_01647, GCA_000725545_01666, GCA_000725545_01670, GCA_000725545_01696, GCA_000725545_01697, GCA_000725545_01699, GCA_000725545_01701, GCA_000725545_01702, GCA_000725545_01816, GCA_000725545_01925, GCA_000725545_02013, GCA_000725545_02067, GCA_000725545_02081, GCA_000725545_02095, GCA_000725545_02103, GCA_000725545_02235, GCA_000725545_02918, GCA_000725545_03126, GCA_000725545_03679, GCA_000725545_03928, GCA_000725545_03960, GCA_000725545_03971, GCA_000725545_03972, GCA_000725545_03973, GCA_000725545_03974, GCA_000725545_03988, GCA_000725545_04081, GCA_000725545_04210, GCA_000725545_04213, GCA_000725545_04348, GCA_000725545_04466, GCA_000725545_04470, GCA_000725545_04473, GCA_000725545_04645, GCA_000725545_05210, GCA_000725545_05564, GCA_000725545_05589, GCA_000725545_05869, GCA_000725545_05871, GCA_000725545_05975, GCA_000725545_06349, GCA_000725545_06957, GCA_000725545_07007, GCA_000725545_07051 -> Mixed, incl. DNA replication, and DNA repair complex
GCA_000725545_00074, GCA_000725545_00075, GCA_000725545_00381, GCA_000725545_00455, GCA_000725545_00489, GCA_000725545_00496, GCA_000725545_00501, GCA_000725545_00873, GCA_000725545_00874, GCA_000725545_00975, GCA_000725545_01012, GCA_000725545_01265, GCA_000725545_01307, GCA_000725545_01352, GCA_000725545_01526, GCA_000725545_01535, GCA_000725545_01647, GCA_000725545_01666, GCA_000725545_01670, GCA_000725545_01697, GCA_000725545_01925, GCA_000725545_02013, GCA_000725545_02067, GCA_000725545_02081, GCA_000725545_02235, GCA_000725545_02918, GCA_000725545_03126, GCA_000725545_03679, GCA_000725545_03928, GCA_000725545_03960, GCA_000725545_03971, GCA_000725545_03972, GCA_000725545_03973, GCA_000725545_03974, GCA_000725545_03988, GCA_000725545_04081, GCA_000725545_04210, GCA_000725545_04213, GCA_000725545_04348, GCA_000725545_04466, GCA_000725545_04470, GCA_000725545_04473, GCA_000725545_04645, GCA_000725545_05210, GCA_000725545_05564, GCA_000725545_05589, GCA_000725545_05869, GCA_000725545_05871, GCA_000725545_05975, GCA_000725545_06349, GCA_000725545_06957, GCA_000725545_07051 -> Mixed, incl. Homologous recombination, and DNA repair complex
GCA_000725545_00075, GCA_000725545_00381, GCA_000725545_00455, GCA_000725545_00873, GCA_000725545_00874, GCA_000725545_00975, GCA_000725545_01265, GCA_000725545_01352, GCA_000725545_01526, GCA_000725545_01647, GCA_000725545_01666, GCA_000725545_01670, GCA_000725545_01697, GCA_000725545_02013, GCA_000725545_02067, GCA_000725545_02081, GCA_000725545_02235, GCA_000725545_02918, GCA_000725545_03126, GCA_000725545_03679, GCA_000725545_03928, GCA_000725545_03960, GCA_000725545_03988, GCA_000725545_04081, GCA_000725545_04210, GCA_000725545_04213, GCA_000725545_04466, GCA_000725545_04470, GCA_000725545_04473, GCA_000725545_04645, GCA_000725545_05564, GCA_000725545_05869, GCA_000725545_05871, GCA_000725545_06349, GCA_000725545_07051 -> DNA replication, and Exonuclease
GCA_000725545_00381, GCA_000725545_00975, GCA_000725545_01265, GCA_000725545_01352, GCA_000725545_01526, GCA_000725545_01666, GCA_000725545_01670, GCA_000725545_01697, GCA_000725545_02013, GCA_000725545_02067, GCA_000725545_02235, GCA_000725545_03679, GCA_000725545_03928, GCA_000725545_03988, GCA_000725545_04210, GCA_000725545_04213, GCA_000725545_05869, GCA_000725545_06349, GCA_000725545_07051 -> DNA replication, and Single-stranded DNA binding
GCA_000725545_00381, GCA_000725545_00975, GCA_000725545_01352, GCA_000725545_01526, GCA_000725545_01697, GCA_000725545_02013, GCA_000725545_02067, GCA_000725545_02235, GCA_000725545_03988, GCA_000725545_04210, GCA_000725545_04213, GCA_000725545_05869 -> DNA-directed DNA polymerase, and Exonuclease domain in DNA-polymerase alpha and epsilon chain, ribonuclease T and other exonucleases
GCA_000725545_00381, GCA_000725545_01352, GCA_000725545_01526, GCA_000725545_01697, GCA_000725545_05869 -> DNA polymerase complex, and Helix-hairpin-helix motif
GCA_000725545_00034, GCA_000725545_00036, GCA_000725545_00037, GCA_000725545_01722, GCA_000725545_06797 -> Fatty acid biosynthesis, and Malonyltransferase activity
GCA_000725545_01265, GCA_000725545_01666, GCA_000725545_01670, GCA_000725545_03679, GCA_000725545_03928, GCA_000725545_07051 -> Primosome, and Regulation of helicase activity
GCA_000725545_00075, GCA_000725545_00455, GCA_000725545_00873, GCA_000725545_00874, GCA_000725545_01647, GCA_000725545_02081, GCA_000725545_02918, GCA_000725545_03126, GCA_000725545_03960, GCA_000725545_04081, GCA_000725545_04466, GCA_000725545_04470, GCA_000725545_04473, GCA_000725545_04645, GCA_000725545_05564, GCA_000725545_05871 -> Mixed, incl. Replisome, and Exonuclease
GCA_000725545_00455, GCA_000725545_01647, GCA_000725545_02081, GCA_000725545_04081, GCA_000725545_04466, GCA_000725545_04645, GCA_000725545_05871 -> Mixed, incl. Helix-hairpin-helix class 2 (Pol1 family) motifs, and Replisome
GCA_000725545_02918, GCA_000725545_03960, GCA_000725545_04470, GCA_000725545_04473, GCA_000725545_05564 -> PD-(D/E)XK nuclease superfamily, and RecQ zinc-binding
GCA_000725545_00489, GCA_000725545_00496, GCA_000725545_00501, GCA_000725545_01012, GCA_000725545_01307, GCA_000725545_01535, GCA_000725545_01925, GCA_000725545_03971, GCA_000725545_03972, GCA_000725545_03973, GCA_000725545_03974, GCA_000725545_04348, GCA_000725545_05210 -> Endodeoxyribonuclease complex, and DNA recombination
GCA_000725545_00489, GCA_000725545_00496, GCA_000725545_00501, GCA_000725545_01012, GCA_000725545_01535, GCA_000725545_01925, GCA_000725545_04348 -> Excinuclease ABC activity
GCA_000725545_01696, GCA_000725545_01699, GCA_000725545_01701, GCA_000725545_01702, GCA_000725545_02103, GCA_000725545_07007 -> DNA negative supercoiling activity, and Regulation of DNA metabolic process
GCA_000725545_00331, GCA_000725545_00902, GCA_000725545_01088, GCA_000725545_01414, GCA_000725545_01560, GCA_000725545_02207, GCA_000725545_03001, GCA_000725545_03086, GCA_000725545_03258, GCA_000725545_03673, GCA_000725545_03718, GCA_000725545_03756, GCA_000725545_03757, GCA_000725545_04371, GCA_000725545_04688, GCA_000725545_04830, GCA_000725545_04831, GCA_000725545_04832, GCA_000725545_05007, GCA_000725545_05405, GCA_000725545_05406, GCA_000725545_05902 -> Base excision repair, and DNA ligase (ATP) activity
GCA_000725545_00331, GCA_000725545_00902, GCA_000725545_01088, GCA_000725545_01560, GCA_000725545_02207, GCA_000725545_03673, GCA_000725545_03718, GCA_000725545_03756, GCA_000725545_03757, GCA_000725545_05902 -> Base-excision repair, and Exodeoxyribonuclease III activity
GCA_000725545_00331, GCA_000725545_00902, GCA_000725545_01088, GCA_000725545_03718, GCA_000725545_05902 -> Exodeoxyribonuclease III activity, and DNA-(apurinic or apyrimidinic site) endonuclease activity
GCA_000725545_01714, GCA_000725545_01715, GCA_000725545_01716, GCA_000725545_01718, GCA_000725545_01720 -> Beta-ketoacyl synthase, N-terminal domain, and Beta-ketoacyl-acyl-carrier-protein synthase III activity
GCA_000725545_03258, GCA_000725545_04830, GCA_000725545_04831, GCA_000725545_04832, GCA_000725545_05405, GCA_000725545_05406 -> DNA ligase (ATP) activity
GCA_000725545_01359, GCA_000725545_05011, GCA_000725545_05013, GCA_000725545_05014, GCA_000725545_05015 -> Mixed, incl. Lipid-binding, and Conserved hypothetical protein 95
GCA_000725545_00020, GCA_000725545_01348, GCA_000725545_01991, GCA_000725545_01992, GCA_000725545_01995, GCA_000725545_01996, GCA_000725545_02050, GCA_000725545_02052, GCA_000725545_02053, GCA_000725545_02054, GCA_000725545_02055, GCA_000725545_02058, GCA_000725545_02059, GCA_000725545_04964 -> Mixed, incl. Elongator protein 3, MiaB family, Radical SAM, and Collagen
GCA_000725545_00020, GCA_000725545_01348, GCA_000725545_01991, GCA_000725545_01992, GCA_000725545_01995, GCA_000725545_01996, GCA_000725545_04964 -> Mixed, incl. Elongator protein 3, MiaB family, Radical SAM, and MreB/Mbl protein
GCA_000725545_02050, GCA_000725545_02052, GCA_000725545_02053, GCA_000725545_02054, GCA_000725545_02055, GCA_000725545_02058, GCA_000725545_02059 -> Mixed, incl. Collagen, and Methylthiotransferase activity
